Organism: Phyllobacterium sophorae. Proteins placed by automatic annotation (unreviewed entries).

Sub-pathway: IMP from 5-formamido-1-(5-phospho-D-ribosyl)imidazole-4-carboxamide
Step 1 of 1: IMP cyclohydrolase (EC 3.5.4.10); phosphoribosylaminoimidazolecarboxamide formyltransferase (EC 2.1.2.3). Genes: purH (CU103_00975, A0A2P7BKI0)
  IMP + H2O = 5-formamido-1-(5-phospho-D-ribosyl)imidazole-4-carboxamide [RHEA:18445]
  (6R)-10-formyltetrahydrofolate + 5-amino-1-(5-phospho-beta-D-ribosyl)imidazole-4-carboxamide = 5-formamido-1-(5-phospho-D-ribosyl)imidazole-4-carboxamide + (6S)-5,6,7,8-tetrahydrofolate [RHEA:22192]

Sub-pathway: N(1)-(5-phospho-D-ribosyl)glycinamide from 5-phospho-alpha-D-ribose 1-diphosphate
Step 1 of 2: amidophosphoribosyltransferase (EC 2.4.2.14). Genes: purF (CU103_14695, A0A2P7BB73)
  5-phospho-beta-D-ribosylamine + L-glutamate + diphosphate = 5-phospho-alpha-D-ribose 1-diphosphate + L-glutamine + H2O [RHEA:14905]
Step 2 of 2: phosphoribosylamine--glycine ligase (EC 6.3.4.13). Genes: purD (CU103_23155, A0A2P7B472)
  5-phospho-beta-D-ribosylamine + glycine + ATP = N(1)-(5-phospho-beta-D-ribosyl)glycinamide + ADP + phosphate + H(+) [RHEA:17453]

Sub-pathway: N(2)-formyl-N(1)-(5-phospho-D-ribosyl)glycinamide from N(1)-(5-phospho-D-ribosyl)glycinamide (10-formyl THF route)
Step 1 of 1: phosphoribosylglycinamide formyltransferase 1 (EC 2.1.2.2). Genes: purN (CU103_14960, A0A2P7BB47)
  N(1)-(5-phospho-beta-D-ribosyl)glycinamide + (6R)-10-formyltetrahydrofolate = N(2)-formyl-N(1)-(5-phospho-beta-D-ribosyl)glycinamide + (6S)-5,6,7,8-tetrahydrofolate + H(+) [RHEA:15053]

Sub-pathway: 5-amino-1-(5-phospho-D-ribosyl)imidazole from N(2)-formyl-N(1)-(5-phospho-D-ribosyl)glycinamide
Step 1 of 2: phosphoribosylformylglycinamidine synthase (EC 6.3.5.3). Genes: purL (CU103_05885, A0A2P7BI27), purS (CU103_05935, A0A2P7BI31)
  N(2)-formyl-N(1)-(5-phospho-beta-D-ribosyl)glycinamide + L-glutamine + ATP + H2O = 2-formamido-N(1)-(5-O-phospho-beta-D-ribosyl)acetamidine + L-glutamate + ADP + phosphate + H(+) [RHEA:17129]
Step 1 of 2: phosphoribosylformylglycinamidine synthase (EC 6.3.5.3); glutaminase (EC 3.5.1.2). Genes: purQ (CU103_05930, A0A2P7BI35)
  N(2)-formyl-N(1)-(5-phospho-beta-D-ribosyl)glycinamide + L-glutamine + ATP + H2O = 2-formamido-N(1)-(5-O-phospho-beta-D-ribosyl)acetamidine + L-glutamate + ADP + phosphate + H(+) [RHEA:17129]
  L-glutamine + H2O = L-glutamate + NH4(+) [RHEA:15889]
Step 2 of 2: phosphoribosylformylglycinamidine cyclo-ligase (EC 6.3.3.1). Genes: purM (CU103_14965, A0A2P7BAV3)
  2-formamido-N(1)-(5-O-phospho-beta-D-ribosyl)acetamidine + ATP = 5-amino-1-(5-phospho-beta-D-ribosyl)imidazole + ADP + phosphate + H(+) [RHEA:23032]

Sub-pathway: 5-amino-1-(5-phospho-D-ribosyl)imidazole-4-carboxylate from 5-amino-1-(5-phospho-D-ribosyl)imidazole (N5-CAIR route)
Step 1 of 2: 5-(carboxyamino)imidazole ribonucleotide synthase (EC 6.3.4.18). Genes: purK (CU103_00240, A0A2P7BK70)
  5-amino-1-(5-phospho-beta-D-ribosyl)imidazole + hydrogencarbonate + ATP = 5-carboxyamino-1-(5-phospho-D-ribosyl)imidazole + ADP + phosphate + 2 H(+) [RHEA:19317]
Step 2 of 2: 5-(carboxyamino)imidazole ribonucleotide mutase (EC 5.4.99.18). Genes: purE (CU103_00245, A0A2P7BK72)
  5-carboxyamino-1-(5-phospho-D-ribosyl)imidazole + H(+) = 5-amino-1-(5-phospho-D-ribosyl)imidazole-4-carboxylate [RHEA:13193]

Sub-pathway: 5-amino-1-(5-phospho-D-ribosyl)imidazole-4-carboxamide from 5-amino-1-(5-phospho-D-ribosyl)imidazole-4-carboxylate
Step 1 of 2: phosphoribosylaminoimidazolesuccinocarboxamide synthase (EC 6.3.2.6). Genes: purC (CU103_13110, A0A2P7BBW7), purC (CU103_05940, A0A2P7BI34)
  5-amino-1-(5-phospho-D-ribosyl)imidazole-4-carboxylate + L-aspartate + ATP = (2S)-2-[5-amino-1-(5-phospho-beta-D-ribosyl)imidazole-4-carboxamido]succinate + ADP + phosphate + 2 H(+) [RHEA:22628]
Step 2 of 2: adenylosuccinate lyase (EC 4.3.2.2). Genes: CU103_05980 (A0A2P7BI99)
  N(6)-(1,2-dicarboxyethyl)-AMP = fumarate + AMP [RHEA:16853]
  (2S)-2-[5-amino-1-(5-phospho-beta-D-ribosyl)imidazole-4-carboxamido]succinate = 5-amino-1-(5-phospho-beta-D-ribosyl)imidazole-4-carboxamide + fumarate [RHEA:23920]

Sub-pathway: formate from 10-formyl-5,6,7,8-tetrahydrofolate
Step 1 of 1: formyltetrahydrofolate deformylase (EC 3.5.1.10). Genes: purU (CU103_26315, A0A2P7AY77), purU (CU103_19955, A0A2P7B6Z5), purU (CU103_11835, A0A2P7BE39)
  (6R)-10-formyltetrahydrofolate + H2O = (6S)-5,6,7,8-tetrahydrofolate + formate + H(+) [RHEA:19833]

Pathway: IMP biosynthesis via de novo pathway (purine metabolism) in Phyllobacterium sophorae.
